Chorismate biosynthesis in Candidatus Nucleicultrix amoebiphila FS5

Class: Metabolic intermediate biosynthesis. Proteins placed by automatic annotation (unreviewed entries).

Sub-pathway: chorismate from D-erythrose 4-phosphate and phosphoenolpyruvate
Step 5 of 7: shikimate kinase (EC 2.7.1.71). Genes: aroK (GQ61_08225, A0A1W6N6A9)
  shikimate + ATP = 3-phosphoshikimate + ADP + H(+) [RHEA:13121]
